Pathway: Tyrosine metabolism - Thermobifida fusca
KEGG pathway tfu00350
Organism: Thermobifida fusca (Prokaryotes > Bacteria > Actinomycetota > Thermobifida)
Genes are placed on KEGG's reference pathway by orthology. The organism may not use every step.
Class: Metabolism > Amino acid metabolism

## Reactions
L-Tyrosine <=> 3-(4-Hydroxyphenyl)pyruvate. L-Tyrosine + 2-Oxoglutarate <=> 3-(4-Hydroxyphenyl)pyruvate + L-Glutamate (R00734, EC 2.6.1.1, 2.6.1.9). Catalysed by aspartate aminotransferase: Tfu_2253, Tfu_2661; histidinol-phosphate aminotransferase: Tfu_1151, Tfu_2223, Tfu_3018.
Succinate semialdehyde => Succinate. Succinate semialdehyde + NAD+ + H2O <=> Succinate + NADH + H+ (R00713, EC 1.2.1.16). Catalysed by succinate-semialdehyde dehydrogenase / glutarate-semialdehyde dehydrogenase: Tfu_2590, Tfu_2949.
Succinate semialdehyde => Succinate. Succinate semialdehyde + NADP+ + H2O <=> Succinate + NADPH + H+ (R00714, EC 1.2.1.16, 1.2.1.79). Catalysed by succinate-semialdehyde dehydrogenase / glutarate-semialdehyde dehydrogenase: Tfu_2590, Tfu_2949.
3,4-Dihydroxyphenylethyleneglycol <=> 3,4-Dihydroxymandelaldehyde. 3,4-Dihydroxyphenylethyleneglycol + NAD+ <=> 3,4-Dihydroxymandelaldehyde + NADH + H+ (R04880, EC 1.1.1.1). Catalysed by S-(hydroxymethyl)glutathione dehydrogenase / alcohol dehydrogenase: Tfu_1270, Tfu_1775; alcohol dehydrogenase, propanol-preferring: Tfu_1489, Tfu_2771.
